A KEGG organism pathway
Organism: Gallionella capsiferriformans (Prokaryotes > Bacteria > Betaproteobacteria > Gallionella)
The steps and any description are KEGG's general ones. This genome's genes are matched to them by orthology.

Genes:
* Galf_2693: Heat shock protein Hsp90-like [K04079]
* Galf_R0013: tRNA-Met [K14230]
* Galf_R0020: tRNA-Met [K14230]
* Galf_R0028: tRNA-Met [K14230]
* Galf_2437: chaperone protein DnaK [K04043]
* Galf_2635: chaperonin GroEL [K04077; EC 5.6.1.7]

The pathway described above: Integrated stress response (ISR) signaling pathway - Gallionella capsiferriformans
KEGG pathway gca04156
Class: Cellular Processes > Cell growth and death
